N(7)-methylguanine-tRNA biosynthesis in Serpentinimonas raichei

Class: tRNA modification. Proteins placed by automatic annotation (unreviewed entries).

Member: tRNA (guanine(46)-N(7))-methyltransferase (EC 2.1.1.33). Genes: trmB (SRAA_1552, A0A060NHM0)
  guanosine(46) in tRNA + S-adenosyl-L-methionine = N(7)-methylguanosine(46) in tRNA + S-adenosyl-L-homocysteine [RHEA:42708]
